# Pentose phosphate pathway - Mycobacterium marinum M
KEGG pathway mmi00030
Organism: Mycobacterium marinum M (Prokaryotes > Bacteria > Actinomycetota > Mycobacterium)
Projected from a reference pathway through KEGG orthologs, so not all of it need apply to this organism.
Class: Metabolism > Carbohydrate metabolism

Pentose phosphate pathway (Pentose phosphate cycle) (module M00004, complete in this genome)
1. beta-D-Glucose 6-phosphate => D-Glucono-1,5-lactone 6-phosphate. beta-D-Glucose 6-phosphate + NADP+ <=> D-Glucono-1,5-lactone 6-phosphate + NADPH + H+ (R02736, EC 1.1.1.363, 1.1.1.49). Catalysed by glucose-6-phosphate 1-dehydrogenase: zwf2 (MMAR_2252), zwf1 (MMAR_4339). Alternatively: beta-D-Glucose 6-phosphate + NAD+ <=> D-Glucono-1,5-lactone 6-phosphate + NADH + H+ (R10907, EC 1.1.1.363). Catalysed by glucose-6-phosphate 1-dehydrogenase: zwf2, zwf1.
2. D-Glucono-1,5-lactone 6-phosphate => 6-Phospho-D-gluconate. D-Glucono-1,5-lactone 6-phosphate + H2O <=> 6-Phospho-D-gluconate (R02035, EC 3.1.1.31). Catalysed by 6-phosphogluconolactonase: devB (MMAR_2250).
3. 6-Phospho-D-gluconate => D-Ribulose 5-phosphate. 6-Phospho-D-gluconate + NADP+ <=> D-Ribulose 5-phosphate + CO2 + NADPH + H+ (R01528, EC 1.1.1.44). Catalysed by 6-phosphogluconate dehydrogenase: gnd1 (MMAR_2718), gnd2 (MMAR_4338). Alternatively: 6-Phospho-D-gluconate + NAD+ <=> D-Ribulose 5-phosphate + CO2 + NADH + H+ (R10221, EC 1.1.1.343). Catalysed by 6-phosphogluconate dehydrogenase: gnd1, gnd2.
4. D-Ribulose 5-phosphate <=> D-Xylulose 5-phosphate (R01529, EC 5.1.3.1). Catalysed by ribulose-phosphate 3-epimerase: rpe (MMAR_2217).
5. From the product of step 3: D-Ribulose 5-phosphate <=> D-Ribose 5-phosphate. D-Ribose 5-phosphate <=> D-Ribulose 5-phosphate (R01056, EC 5.3.1.6). Catalysed by ribose 5-phosphate isomerase B: rpiB (MMAR_3813).
6. D-Ribose 5-phosphate + D-Xylulose 5-phosphate <=> Sedoheptulose 7-phosphate + D-Glyceraldehyde 3-phosphate. Sedoheptulose 7-phosphate + D-Glyceraldehyde 3-phosphate <=> D-Ribose 5-phosphate + D-Xylulose 5-phosphate (R01641, EC 2.2.1.1). Catalysed by transketolase: tkt (MMAR_2254).
7. Sedoheptulose 7-phosphate + D-Glyceraldehyde 3-phosphate <=> D-Erythrose 4-phosphate + D-Fructose 6-phosphate (R08575, EC 2.2.1.2). Catalysed by transaldolase: tal (MMAR_2253).
8. D-Erythrose 4-phosphate + D-Xylulose 5-phosphate <=> D-Fructose 6-phosphate + D-Glyceraldehyde 3-phosphate. D-Fructose 6-phosphate + D-Glyceraldehyde 3-phosphate <=> D-Erythrose 4-phosphate + D-Xylulose 5-phosphate (R01067, EC 2.2.1.1). Catalysed by transketolase: tkt.
9. D-Fructose 6-phosphate <=> alpha-D-Glucose 6-phosphate. alpha-D-Glucose 6-phosphate <=> D-Fructose 6-phosphate (R13199, EC 5.3.1.9). Catalysed by glucose-6-phosphate isomerase: pgi (MMAR_4557).
10. alpha-D-Glucose 6-phosphate <=> beta-D-Glucose 6-phosphate (R02739, EC 5.3.1.9). Catalysed by glucose-6-phosphate isomerase: pgi.

Formaldehyde assimilation, ribulose monophosphate pathway (module M00345, partly present)
1. D-Ribulose 5-phosphate + Formaldehyde <=> D-arabino-Hex-3-ulose 6-phosphate. Reaction R05338. No gene is listed for this step.
2. D-arabino-Hex-3-ulose 6-phosphate <=> D-Fructose 6-phosphate. Reaction R05339. No gene is listed for this step.
3. D-Fructose 6-phosphate => D-Fructose 1,6-bisphosphate. ATP + D-Fructose 6-phosphate <=> ADP + D-Fructose 1,6-bisphosphate (R00756, EC 2.7.1.11). Catalysed by 6-phosphofructokinase 2: pfkB_1 (MMAR_3482); ATP-dependent phosphofructokinase / diphosphate-dependent phosphofructokinase: pfkA (MMAR_1703), pfkA_1 (MMAR_3411).
4. D-Fructose 1,6-bisphosphate <=> D-Glyceraldehyde 3-phosphate. D-Fructose 1,6-bisphosphate <=> Glycerone phosphate + D-Glyceraldehyde 3-phosphate (R01068, EC 4.1.2.13). Catalysed by fructose-bisphosphate aldolase, class II: fba (MMAR_0669).

Further reactions
* D-Ribose 5-phosphate <=> 5-Phospho-alpha-D-ribose 1-diphosphate. ATP + D-Ribose 5-phosphate <=> AMP + 5-Phospho-alpha-D-ribose 1-diphosphate (R01049, EC 2.7.6.1). Catalysed by ribose-phosphate pyrophosphokinase: prsA (MMAR_4468).
* D-Xylulose 5-phosphate => D-Glyceraldehyde 3-phosphate. D-Xylulose 5-phosphate + Orthophosphate <=> Acetyl phosphate + D-Glyceraldehyde 3-phosphate + H2O (R01621, EC 4.1.2.9). Catalysed by xylulose-5-phosphate/fructose-6-phosphate phosphoketolase: xfp (MMAR_2742).
* D-Fructose 6-phosphate <=> D-Fructose 1,6-bisphosphate. Diphosphate + D-Fructose 6-phosphate <=> Orthophosphate + D-Fructose 1,6-bisphosphate (R00764, EC 2.7.1.90). Catalysed by ATP-dependent phosphofructokinase / diphosphate-dependent phosphofructokinase: pfkA, pfkA_1.
* D-Fructose 1,6-bisphosphate => D-Fructose 6-phosphate. D-Fructose 1,6-bisphosphate + H2O <=> D-Fructose 6-phosphate + Orthophosphate (R00762, EC 3.1.3.11). Catalysed by fructose-1,6-bisphosphatase II: glpX (MMAR_4367); fructose-bisphosphatase: gpm2 (MMAR_1343).
* alpha-D-Glucose 6-phosphate <=> beta-D-Fructose 6-phosphate (R02740, EC 5.3.1.9). Catalysed by glucose-6-phosphate isomerase: pgi.
* D-Gluconic acid => 6-Phospho-D-gluconate. ATP + D-Gluconic acid <=> ADP + 6-Phospho-D-gluconate (R01737, EC 2.7.1.12). Catalysed by gluconokinase: MMAR_3018.
* alpha-D-Ribose 1-phosphate <=> D-Ribose 5-phosphate (R01057, EC 5.4.2.2). Catalysed by phosphoglucomutase: pgmA (MMAR_1591).
* 2-Deoxy-D-ribose 5-phosphate <=> D-Glyceraldehyde 3-phosphate. 2-Deoxy-D-ribose 5-phosphate <=> D-Glyceraldehyde 3-phosphate + Acetaldehyde (R01066, EC 4.1.2.4). Catalysed by deoxyribose-phosphate aldolase: deoC (MMAR_0803).

Modules complete in this genome
* Pentose phosphate pathway (Pentose phosphate cycle) (M00004)
* PRPP biosynthesis, ribose-5P => PRPP (M00005)
* Pentose phosphate pathway, oxidative phase, glucose-6P => ribulose-5P (M00006)
* Pentose phosphate pathway, non-oxidative phase, fructose-6P => ribose-5P (M00007)
